Pathway: Wnt signaling pathway - Pseudochaenichthys georgianus (South Georgia icefish)
KEGG pathway pgeo04310
Organism: Pseudochaenichthys georgianus (South Georgia icefish) (Eukaryotes > Animals > Fishes > other Teleostei)
The steps and any description are KEGG's general ones. This genome's genes are matched to them by orthology.
Class: Environmental Information Processing > Signal transduction

Wnt proteins are secreted morphogens that are required for basic developmental processes, such as cell-fate specification, progenitor-cell proliferation and the control of asymmetric cell division, in many different species and organs. There are at least three different Wnt pathways: the canonical pathway, the planar cell polarity (PCP) pathway and the Wnt/Ca2+ pathway. In the canonical Wnt pathway, the major effect of Wnt ligand binding to its receptor is the stabilization of cytoplasmic beta-catenin through inhibition of the bea-catenin degradation complex. Beta-catenin is then free to enter the nucleus and activate Wnt-regulated genes through its interaction with TCF (T-cell factor) family transcription factors and concomitant recruitment of coactivators. Planar cell polarity (PCP) signaling leads to the activation of the small GTPases RHOA (RAS homologue gene-family member A) and RAC1, which activate the stress kinase JNK (Jun N-terminal kinase) and ROCK (RHO-associated coiled-coil-containing protein kinase 1) and leads to remodelling of the cytoskeleton and changes in cell adhesion and motility. WNT-Ca2+ signalling is mediated through G proteins and phospholipases and leads to transient increases in cytoplasmic free calcium that subsequently activate the kinase PKC (protein kinase C) and CAMKII (calcium calmodulin mediated kinase II) and the phosphatase calcineurin.

## Interactions and regulation (reference wiring, genes placed by orthology)
  Key: -> activation, -| inhibition, => induced expression, =| repressed expression, --- binding, -+- dissociation, ..> indirect effect, -/- lost interaction, ... state change.
  rspo1/rspo2/rspo3 is linked to lgr4/lgr6 (relation type not given)
  rspo1/rspo2/rspo3 -| 117458881 [RNF43]; znrf3
  znrf3 -| fzd2 group (fzd2, fzd3a, fzd4, fzd8a, fzd5, fzd6, fzd1, fzd10, fzd9b, 117439684 [FZD3], 117461793 [FZD5_8], 117466824 [FZD1_7])
  117458881 [RNF43] -| fzd2 group
  dand5 -| wnt3a group (wnt3a, wnt3, wnt4b, wnt5a, wnt6b, wnt7bb, wnt7ba, wnt9b, wnt9a, wnt10b, wnt10a, wnt11, wnt1, 117447353 [WNT2], 117443155 [WNT4], 117468390 [WNT5], 117449754 [WNT7])
  wnt3a group -> fzd2 group; lrp5
  lrp5 --- fzd2 group
  notum1a/notum1b/notum2 -| wnt3a group
  sfrp2/sfrp2l -| wnt3a group; fzd2 group
  prkacba group (prkacba, prkacaa, prkacbb, 117463698 [PKA]) --- 117467798 [PSEN1]
  prkacba group -| gsk3ba
  prkacba group phosphorylates ctnnb1/117454920 [CTNNB1]
  gsk3ba -| ctnnb1/117454920 [CTNNB1] (phosphorylation)
  ctnnb1/117454920 [CTNNB1] -> tcf7 group (tcf7, tcf7l1b, lef1, 117465006 [TCF7L2], 117465007 [TCF7L2])
  tcf7 group => myca/117443435 [MYC]; jun/june/117462217 [JUN]; ccnd1 group (ccnd1, ccnd2a, ccndx, ccnd3, 117441044 [CCND1], 117468457 [CCND2]); ppardb
  117467798 [PSEN1] -> ctnnb1/117454920 [CTNNB1]
  csnk1a1 --- axin1 group (axin1, axin2, 117449728 [AXIN1], 117445106 [AXIN2]); ctnnb1/117454920 [CTNNB1]
  axin1 group --- csnk1e/117451015 [CSNK1E]; gsk3ba; apc/apc2; ctnnb1/117454920 [CTNNB1]
  apc/apc2 --- ctnnb1/117454920 [CTNNB1]
  lzts2a/117464880 [LZTS2] -| ctnnb1/117454920 [CTNNB1]
  map3k7/117467728 [MAP3K7] phosphorylates nlk1/nlk2
  nlk1/nlk2 -| tcf7 group (phosphorylation)
  sirt1 -| ctnnb1/117454920 [CTNNB1]
  chd8 -| ctnnb1/117454920 [CTNNB1]
  ruvbl1 --- tcf7 group; ctnnb1/117454920 [CTNNB1]
  smad10a/smad4a/117452470 [SMAD4] -> tcf7 group
  crebbpb group (crebbpb, ep300b, ep300a, crebbpa) --- tcf7 group
  sost -| lrp5
  bambia -> lrp5; fzd2 group (binding/association)
  apcdd1l/117461742 [APCDD1] -| wnt3a group; lrp5
  tp53 ..> siah1
  siah1 --- cacybp; ctnnb1/117454920 [CTNNB1]
  cacybp --- skp1
  skp1 --- tbl1xr1a/tbl1xr1b/tbl1x
  tbl1xr1a/tbl1xr1b/tbl1x --- apc/apc2
  tbl1xr1a/tbl1xr1b/tbl1x ubiquitinates ctnnb1/117454920 [CTNNB1]
  apc/apc2 --- skp1
  fbxw11a ubiquitinates ctnnb1/117454920 [CTNNB1]
  fbxw11a --- skp1
  skp1 --- 117465640 [CUL1]
  117465640 [CUL1] --- rbx1
  ctnnbip1 -| ctnnb1/117454920 [CTNNB1]
  sox17 -| tcf7 group
  ctbp1 group (ctbp1, ctbp2a, ctbp2l, 117454016 [CTBP]) -| tcf7 group
  tle2b group (tle2b, tle2a, tle3a, tle3b, 117452151 [GRO], 117452473 [GRO]) -| tcf7 group
  ctnnd2b -| tcf7 group
  prickle2b group (prickle2b, prickle1a, prickle3, 117439278 [PRICKLE], 117448877 [PRICKLE]) --- 117458258 [VANGL]/117463915 [VANGL]/117466326 [VANGL]
  rhoab group (rhoab, 117446482 [RHOA], 117450100 [RHOA], 117450101 [RHOA], 117450179 [RHOA]) ..> mapk9 group (mapk9, mapk10, mapk8a, mapk8b)
  rhoab group -+- daam2/daam1a/117439587 [DAAM]
  rhoab group -> rock2a/117439791 [ROCK2]
  wnt11 -> fzd2 group
  fzd2 group --- gpc4; ror1/ror2; ryk
  rac1a group (rac1a, rac2, rac3b, 117451605 [RAC1]) -> mapk9 group
  wnt5a/117468390 [WNT5] -> fzd2 group
  fzd2 group ..> plcb1l group (plcb1l, plcb3, plcb2, 117439770 [PLCB], 117459268 [PLCB])
  plcb1l group is linked to camk2d2 group (camk2d2, camk2b1, camk2b2, camk2g2, camk2d1, 117464452 [CAMK2]), ppp3cb group (ppp3cb, ppp3r1b, 117459018 [PPP3C], 117460169 [PPP3R]) and prkcaa group (prkcaa, prkcab, prkcg, 117447993 [PRKCB], 117451436 [PRKCB]) via Calcium cation
  ppp3cb group dephosphorylates nfatc1 group (nfatc1, nfatc2a, nfatc3a, nfatc4, 117461586 [NFATC1], 117447397 [NFATC2])

## Genes
  117447353: protein Wnt-2b-A-like [K00182]
  wnt3a (117462544): wingless-type MMTV integration site family, member 3 [K00312]
  wnt3 (117464423): wingless-type MMTV integration site family, member 3 [K00312]
  117443155: wingless-type MMTV integration site family, member 4 [K00408]
  wnt4b (117461115): wingless-type MMTV integration site family, member 4 [K00408]
  wnt5a (117449992): wingless-type MMTV integration site family, member 5 [K00444]
  117468390: wingless-type MMTV integration site family, member 5 [K00444]
  wnt6b (117466240): wingless-type MMTV integration site family, member 6 [K00445]
  wnt7bb (117448728): wingless-type MMTV integration site family, member 7 [K00572]
  117449754: wingless-type MMTV integration site family, member 7 [K00572]
  wnt7ba (117468359): wingless-type MMTV integration site family, member 7 [K00572]
  wnt9b (117450961): wingless-type MMTV integration site family, member 9 [K01064]
  wnt9a (117462905): wingless-type MMTV integration site family, member 9 [K01064]
  wnt10b (117450018): wingless-type MMTV integration site family, member 10 [K01357]
  wnt10a (117466242): wingless-type MMTV integration site family, member 10 [K01357]
  wnt11 (117458774): wingless-type MMTV integration site family, member 11 [K01384]
  dand5 (117446328): cerberus 1 [K01645]
  apc (117444266): LOW QUALITY PROTEIN: adenomatous polyposis coli protein [K02085]
  apc2 (117445727): adenomatous polyposis coli protein 2 isoform X2 [K02085]
  117454920: catenin beta-1-like [K02105]
  ctnnb1 (117460556): catenin beta-1 isoform X1 [K02105]
  117449728: axin 1 [K02157]
  axin1 (117451442): axin 1 [K02157]
  sfrp2 (117448102): secreted frizzled-related protein 2 [K02176]
  sfrp2l (117457421): secreted frizzled-related protein 2 [K02176]
  fzd2 (117450793): frizzled-2 [K02235]
  117439684: frizzled-3-like [K02329]
  fzd3a (117439864): frizzled-3a [K02329]
  fzd4 (117457835): frizzled-4 [K02354]
  117461793: frizzled-8-like [K02375]
  fzd8a (117465486): frizzled-8a [K02375]
  fzd5 (117466296): frizzled-5 [K02375]
  fzd6 (117460844): frizzled-6-like [K02376]
  fzd1 (117461143): frizzled-1 [K02432]
  117466824: frizzled-7-like [K02432]
  tcf7 (117458286): transcription factor 7 [K02620]
  prkcaa (117441773): protein kinase C, alpha, a [K02677; EC 2.7.11.13]
  prkcab (117451160): protein kinase C alpha type isoform X1 [K02677; EC 2.7.11.13]
  fzd10 (117451880): frizzled-10 [K02842]
  fzd9b (117456843): frizzled-9b [K02842]
  lrp5 (117447803): LOW QUALITY PROTEIN: low-density lipoprotein receptor-related protein 5 [K03068]
  gsk3ba (117466245): glycogen synthase kinase-3 beta isoform X1 [K03083; EC 2.7.11.26]
  skp1 (117458285): S-phase kinase-associated protein 1 isoform X1 [K03094]
  117446699: casein kinase II subunit alpha [K03097; EC 2.7.11.1]
  csnk2a2b (117448568): casein kinase II subunit alpha' isoform X1 [K03097; EC 2.7.11.1]
  117460900: casein kinase II subunit alpha-like [K03097; EC 2.7.11.1]
  117463605: casein kinase II subunit alpha'-like [K03097; EC 2.7.11.1]
  csnk2b (117455106): casein kinase II subunit beta [K03115]
  117460464: casein kinase II subunit beta [K03115]
  wnt1 (117449702): wingless-type MMTV integration site family, member 1 [K03209]
  nkd2b (117461161): protein naked cuticle homolog 2-like isoform X1 [K03213]
  nkd1 (117466943): protein naked cuticle homolog 1 isoform X1 [K03213]
  cxxc4 (117454935): CXXC-type zinc finger protein 4 [K03344]
  117463986: uncharacterized protein LOC117463986 [K03344]
  senp2 (117467858): sentrin-specific protease 2 [K03345; EC 3.4.22.68]
  117465640: cullin 1 [K03347]
  fbxw11a (117453725): F-box and WD repeat domain-containing 11-A [K03362]
  rbx1 (117451336): E3 ubiquitin-protein ligase RBX1 [K03868; EC 2.3.2.32]
  lgr4 (117466894): leucine-rich repeat-containing G-protein coupled receptor 4 [K04309]
  prkacba (117445113): protein kinase, cAMP-dependent, catalytic, beta a isoform X1 [K04345; EC 2.7.11.11]
  prkacaa (117450679): protein kinase, cAMP-dependent, catalytic, alpha, genome duplicate a isoform X1 [K04345; EC 2.7.11.11]
  prkacbb (117462185): protein kinase, cAMP-dependent, catalytic, beta b isoform X1 [K04345; EC 2.7.11.11]
  117463698: cAMP-dependent protein kinase catalytic subunit alpha [K04345; EC 2.7.11.11]
  ppp3cb (117454333): serine/threonine-protein phosphatase 2B catalytic subunit beta isoform isoform X1 [K04348; EC 3.1.3.16]
  117459018: protein phosphatase 3 catalytic subunit alpha-like isoform X1 [K04348; EC 3.1.3.16]
  117443435: transcriptional regulator Myc-A-like [K04377]
  myca (117465696): transcriptional regulator Myc-A [K04377]
  117445106: axin-2-like [K04385]
  axin2 (117451153): axin-2 [K04385]
  117451605: ras-related C3 botulinum toxin substrate 1-like [K04392]
  rac1a (117464310): ras-related C3 botulinum toxin substrate 1 [K04392]
  map3k7 (117439745): mitogen-activated protein kinase kinase kinase 7 isoform X1 [K04427; EC 2.7.11.25]
  117467728: mitogen-activated protein kinase kinase kinase 7-like [K04427; EC 2.7.11.25]
  mapk9 (117453597): mitogen-activated protein kinase 9 [K04440; EC 2.7.11.24]
  mapk10 (117455943): mitogen-activated protein kinase 10 isoform X1 [K04440; EC 2.7.11.24]
  mapk8a (117459620): mitogen-activated protein kinase 8 isoform X1 [K04440; EC 2.7.11.24]
  mapk8b (117464330): LOW QUALITY PROTEIN: mitogen-activated protein kinase 8 [K04440; EC 2.7.11.24]
  nfatc1 (117455203): nuclear factor of activated T-cells, cytoplasmic 1 [K04446]
  117461586: nuclear factor of activated T-cells, cytoplasmic 1-like isoform X1 [K04446]
  jun (117445372): transcription factor AP-1 [K04448]
  june (117455908): LOW QUALITY PROTEIN: junE proto-oncogene, AP-1 transcription factor subunit [K04448]
  117462217: transcription factor AP-1-like [K04448]
  tp53 (117463689): cellular tumor antigen p53 [K04451]
  nlk1 (117450917): nemo-like kinase, type 1 [K04468; EC 2.7.11.24]
  nlk2 (117456835): serine/threonine-protein kinase NLK [K04468; EC 2.7.11.24]
  tcf7l1b (117452970): transcription factor 7-like 1-B isoform X1 [K04490]
  117465006: LOW QUALITY PROTEIN: transcription factor 7-like 2 [K04491]
  117465007: transcription factor 7-like 2 isoform X1 [K04491]
  lef1 (117449389): lymphoid enhancer-binding factor 1 isoform X1 [K04492]
  ctnnbip1 (117449434): beta-catenin-interacting protein 1 (inhibitor of beta-catenin and Tcf-4) [K04493]
  chd8 (117462821): chromodomain-helicase-DNA-binding protein 8 isoform X1 [K04494; EC 5.6.2.-]
  sox17 (117465744): transcription factor SOX-17 [K04495]
  ctbp1 (117453673): C-terminal-binding protein 1 [K04496; EC 1.1.1.428]
  117454016: C-terminal-binding protein 1 [K04496; EC 1.1.1.428]
  ctbp2a (117459625): C-terminal-binding protein 2a isoform X1 [K04496; EC 1.1.1.428]
  ctbp2l (117465033): C-terminal binding protein 2, like isoform X1 [K04496; EC 1.1.1.428]
  tle2b (117445505): groucho [K04497]
  tle2a (117445612): groucho [K04497]
  tle3a (117447964): groucho [K04497]
  117452151: groucho [K04497]
  117452473: groucho [K04497]
  tle3b (117464699): groucho [K04497]
  crebbpb (117450811): LOW QUALITY PROTEIN: histone lysine acetyltransferase CREBBP-like [K04498; EC 2.3.1.48]
  ep300b (117451045): histone acetyltransferase p300 isoform X1 [K04498; EC 2.3.1.48]
  ep300a (117464412): histone acetyltransferase p300 isoform X1 [K04498; EC 2.3.1.48]
  crebbpa (117466297): CREB-binding protein isoform X1 [K04498; EC 2.3.1.48]
  ruvbl1 (117446206): ruvB-like 1 [K04499; EC 5.6.2.4]
  117452470: mothers against decapentaplegic homolog 4 [K04501]
  smad10a (117455129): mothers against decapentaplegic homolog 4 [K04501]
  smad4a (117456314): mothers against decapentaplegic homolog 4 [K04501]
  117441044: G1/S-specific cyclin-D1-like [K04503]
  ccnd1 (117448201): G1/S-specific cyclin-D1 [K04503]
  ppardb (117449622): peroxisome proliferator-activated receptor delta b [K04504]
  117467798: presenilin 1 [K04505; EC 3.4.23.-]
  siah1 (117448570): E3 ubiquitin-protein ligase SIAH1 [K04506; EC 2.3.2.27]
  cacybp (117462926): calcyclin binding protein [K04507]
  tbl1xr1a (117445129): F-box-like\/WD repeat-containing protein TBL1XR1a [K04508]
  tbl1xr1b (117462236): F-box-like\/WD repeat-containing protein TBL1XR1b isoform X1 [K04508]
  tbl1x (117466322): F-box-like\/WD repeat-containing protein TBL1X [K04508]
  117458258: vang-like protein 1 isoform X1 [K04510]
  117463915: vang-like protein 2 [K04510]
  117466326: vang-like protein 1 [K04510]
  117439278: prickle [K04511]
  prickle2b (117447113): prickle [K04511]
  prickle1a (117447561): prickle [K04511]
  117448877: prickle [K04511]
  prickle3 (117449587): prickle [K04511]
  117439587: disheveled-associated activator of morphogenesis 1-like isoform X1 [K04512]
  daam2 (117467425): disheveled-associated activator of morphogenesis 2 isoform X1 [K04512]
  daam1a (117467943): disheveled-associated activator of morphogenesis 1 [K04512]
  117446482: rho-related GTP-binding protein RhoA-B [K04513]
  rhoab (117449082): rho-related GTP-binding protein RhoA-B [K04513]
  117450100: rho-related GTP-binding protein RhoA-D [K04513]
  117450101: rho-related GTP-binding protein RhoA-C-like [K04513]
  117450179: rho-related GTP-binding protein RhoA-C [K04513]
  camk2d2 (117445402): calcium/calmodulin-dependent protein kinase type II delta 2 chain isoform X1 [K04515; EC 2.7.11.17]
  camk2b1 (117452276): calcium/calmodulin-dependent protein kinase (CaM kinase) II beta 1 isoform X1 [K04515; EC 2.7.11.17]
  camk2b2 (117456043): calcium/calmodulin-dependent protein kinase type II subunit beta isoform X1 [K04515; EC 2.7.11.17]
  camk2g2 (117459664): calcium/calmodulin-dependent protein kinase type II delta chain isoform X1 [K04515; EC 2.7.11.17]
  camk2d1 (117463328): calcium/calmodulin-dependent protein kinase type II delta 1 chain isoform X1 [K04515; EC 2.7.11.17]
  117464452: calcium/calmodulin-dependent protein kinase type II subunit gamma isoform X1 [K04515; EC 2.7.11.17]
  celsr1a (117439005): cadherin EGF LAG seven-pass G-type receptor 1 isoform X1 [K04600]
  celsr2 (117446993): cadherin EGF LAG seven-pass G-type receptor 2 isoform X1 [K04601]
  celsr3 (117449522): cadherin EGF LAG seven-pass G-type receptor 3 [K04602]
  ror1 (117444939): inactive tyrosine-protein kinase transmembrane receptor ROR1 [K05122; EC 2.7.10.1]
  ror2 (117456640): tyrosine-protein kinase transmembrane receptor ROR2 isoform X1 [K05123; EC 2.7.10.1]
  ryk (117445591): LOW QUALITY PROTEIN: tyrosine-protein kinase RYK [K05128; EC 2.7.10.1]
  117439770: 1-phosphatidylinositol 4,5-bisphosphate phosphodiesterase beta-4-like isoform X1 [K05858; EC 3.1.4.11]
  plcb1l (117440025): 1-phosphatidylinositol 4,5-bisphosphate phosphodiesterase beta-1 isoform X1 [K05858; EC 3.1.4.11]
  117459268: 1-phosphatidylinositol 4,5-bisphosphate phosphodiesterase beta-1-like [K05858; EC 3.1.4.11]
  plcb3 (117463549): 1-phosphatidylinositol 4,5-bisphosphate phosphodiesterase beta-3 isoform X1 [K05858; EC 3.1.4.11]
  plcb2 (117467860): 1-phosphatidylinositol 4,5-bisphosphate phosphodiesterase beta-2 [K05858; EC 3.1.4.11]
  ppp3r1b (117450657): serine/threonine-protein phosphatase 2B regulatory subunit [K06268]
  117460169: serine/threonine-protein phosphatase 2B regulatory subunit [K06268]
  rac2 (117451504): ras-related C3 botulinum toxin substrate 2 [K07860]
  rac3b (117465195): ras-related C3 botulinum toxin substrate 3b [K07861]
  gpc4 (117453637): glypican 4 [K08110]
  lgr6 (117450107): leucine-rich repeat-containing G-protein coupled receptor 6 [K08399]
  csnk1a1 (117454476): casein kinase I isoform X1 [K08957; EC 2.7.11.1]
  117451015: casein kinase I [K08960; EC 2.7.11.1]
  csnk1e (117465113): casein kinase I [K08960; EC 2.7.11.1]
  ccnd2a (117447816): G1/S-specific cyclin-D2a isoform X1 [K10151]
  ccndx (117451689): cyclin Dx [K10151]
  117468457: G1/S-specific cyclin-D2-like [K10151]
  ccnd3 (117446571): LOW QUALITY PROTEIN: G1/S-specific cyclin-D3 [K10152]
  bambia (117466052): BMP and activin membrane-bound inhibitor [K10162]
  sirt1 (117459364): NAD-dependent protein deacetylase sirtuin-1 [K11411; EC 2.3.1.286]
  117458881: E3 ubiquitin-protein ligase RNF43 [K15694; EC 2.3.2.27]
  znrf3 (117452421): E3 ubiquitin-protein ligase ZNRF3 [K16273; EC 2.3.2.27]
  sost (117464941): sclerostin [K16834]
  117447397: nuclear factor of activated T-cells, cytoplasmic 2-like [K17332]
  nfatc2a (117449986): nuclear factor of activated T-cells, cytoplasmic 2 isoform X1 [K17332]
  nfatc3a (117439978): nuclear factor of activated T-cells, cytoplasmic 3 isoform X1 [K17333]
  nfatc4 (117461757): LOW QUALITY PROTEIN: nuclear factor of activated T-cells, cytoplasmic 4 [K17334]
  117439791: rho-associated protein kinase 2-like isoform X1 [K17388; EC 2.7.11.39]
  rock2a (117468191): rho-associated protein kinase 2 isoform X1 [K17388; EC 2.7.11.39]
  rspo1 (117461179): R-spondin 1 [K19471]
  invs (117460873): inversin [K19626]
  117447993: protein kinase C beta type isoform X1 [K19662; EC 2.7.11.13]
  117451436: protein kinase C beta type-like isoform X1 [K19662; EC 2.7.11.13]
  prkcg (117461588): protein kinase C alpha type [K19663; EC 2.7.11.13]
  notum1a (117450770): O-palmitoleoyl-L-serine hydrolase [K19882; EC 3.1.1.98]
  notum1b (117454302): O-palmitoleoyl-L-serine hydrolase [K19882; EC 3.1.1.98]
  notum2 (117454787): O-palmitoleoyl-L-serine hydrolase [K19882; EC 3.1.1.98]
  ankrd6b (117440244): ankyrin repeat domain-containing protein 6b [K21435]
  ankrd6a (117468036): ankyrin repeat domain-containing protein 6 [K21435]
  ccn4a (117454737): cellular communication network factor 4a [K22471]
  rspo2 (117461270): R-spondin 2 [K23097]
  rspo3 (117461089): R-spondin 3 [K23098]
  cby1 (117464918): protein chibby 1 [K23402]
  ctnnd2b (117462273): catenin delta-2 [K23491]
  smad3b (117448076): mothers against decapentaplegic homolog 3b [K23605]
  smad3a (117464805): mothers against decapentaplegic homolog 3a [K23605]
  ccdc88c (117467901): protein Daple [K25811]
  apcdd1l (117447104): protein APCDD1 [K25812]
  117461742: protein APCDD1 [K25812]
  lzts2a (117459556): leucine zipper putative tumor suppressor 2 [K26471]
  117464880: leucine zipper putative tumor suppressor 2 [K26471]
